Pathway: Bacterial chemotaxis - Halorarum salinum
KEGG pathway halu02030
Organism: Halorarum salinum (Prokaryotes > Archaea > Methanobacteriota > Halorarum)
Projected from a reference pathway through KEGG orthologs, so not all of it need apply to this organism.
Only part of this genome's gene assignments is listed here.
Class: Cellular Processes > Cell motility

Interactions and regulation (reference wiring, genes placed by orthology):
Key: -> activation, -| inhibition, => induced expression, =| repressed expression, --- binding, -+- dissociation, ..> indirect effect, -/- lost interaction, ... state change.
HUG12_02925 [cheA] -> HUG12_04405 [cheY]; cheB (phosphorylation)
cheB -> HUG12_06045 [mcp] (demethylation, inhibition)
HUG12_06045 [mcp] -> HUG12_02925 [cheA]
HUG12_04415 [cheD] -> HUG12_06045 [mcp]

Genes:
HUG12_06045: methyl-accepting chemotaxis protein [K03406]
HUG12_02925: chemotaxis protein CheA [K03407; EC 2.7.13.3]
HUG12_04415: chemotaxis protein CheD [K03411; EC 3.5.1.44]
cheB (HUG12_02920): two-component system, chemotaxis family, protein-glutamate methylesterase/glutaminase [K03412; EC 3.1.1.61, 3.5.1.44]
HUG12_04405: response regulator [K03413]
